Glutamine biosynthesis in Chthonomonas calidirosea T49

Genome GCF_000427095.1 (Other_Bacteria); 6 of 6 orthologous groups present.

- GdhA, Glutamate dehydrogenase (COG0334; EC 1.4.1.2;EC 1.4.1.4): CCALI_RS00200 (WP_016481445.1, 443 aa)
  L-glutamate + NAD(+) + H2O = 2-oxoglutarate + NH4(+) + NADH + H(+); L-glutamate + NADP(+) + H2O = 2-oxoglutarate + NH4(+) + NADPH + H(+)
- GlnA, Glutamine synthetase (COG0174; EC 6.3.1.2): CCALI_RS08025 (WP_016482982.1, 472 aa)
  L-glutamate + NH4(+) + ATP = L-glutamine + ADP + phosphate + H(+)
- GltB1, Glutamate synthase domain 1 (COG0067; EC 1.4.1.13): CCALI_RS08130 (WP_016483001.1, 1519 aa)
  2 L-glutamate + NADP(+) = L-glutamine + 2-oxoglutarate + NADPH + H(+)
- GltB2, Glutamate synthase domain 2 (COG0069; EC 1.4.1.13): CCALI_RS08130 (WP_016483001.1, 1519 aa)
  2 L-glutamate + NADP(+) = L-glutamine + 2-oxoglutarate + NADPH + H(+)
- GltB3, Glutamate synthase domain 3 (COG0070; EC 1.4.1.13): CCALI_RS08130 (WP_016483001.1, 1519 aa)
  2 L-glutamate + NADP(+) = L-glutamine + 2-oxoglutarate + NADPH + H(+)
- GltD, NADPH-dependent glutamate synthase small chain (COG0493; EC 1.4.1.13): CCALI_RS13280 (WP_016483987.1, 488 aa)
  2 L-glutamate + NADP(+) = L-glutamine + 2-oxoglutarate + NADPH + H(+)
